Proline degradation in Nostoc azollae 0708

Genome GCF_000196515.1 (Cyanobacteriota); 2 of 2 orthologous groups present.

- AdhE, Succinate-semialdehyde dehydrogenase (COG1012; EC 1.2.1.16): AAZO_RS04060 (WP_013190277.1, 455 aa), AAZO_RS11210 (WP_013191326.1, 461 aa), AAZO_RS12400 (WP_013191512.1, 473 aa), AAZO_RS14965 (WP_013191894.1, 990 aa)
- PutA, Proline dehydrogenase (COG0506; EC 1.5.5.2): AAZO_RS14965 (WP_013191894.1, 990 aa)
